Path2Models BMID000000140726: Glucosinolate biosynthesis
Organism: Thalassiosira pseudonana CCMP1335
3 reactions and 3 genes.
The model assigns no subsystems; reactions are grouped by the KEGG pathway of their KEGG reaction, so a group may be only a fragment of its pathway. Arrows are two-way because the pipeline did not curate directions.

reaction | equation | compartment | EC | gene rule | PMID
L-Valine:2-oxoglutarate aminotransferase | 3-methyl-2-oxobutanoate + L-glutamate ⇌ L-valine zwitterion + 2-oxoglutarate | intracellular | 2.6.1.42, 2.6.1.6 | THAPSDRAFT_20816 or THAPSDRAFT_21813 or THAPSDRAFT_35186 | -
L-Isoleucine:2-oxoglutarate aminotransferase | 2-oxoglutarate + L-isoleucine zwitterion ⇌ (S)-3-methyl-2-oxovalerate + L-glutamate | intracellular | 2.6.1.42, 2.6.1.67 | THAPSDRAFT_20816 or THAPSDRAFT_21813 or THAPSDRAFT_35186 | -
L-Leucine:2-oxoglutarate aminotransferase | 4-methyl-2-oxopentanoate + L-glutamate ⇌ L-leucine zwitterion + 2-oxoglutarate | intracellular | 2.6.1.42, 2.6.1.6, 2.6.1.67 | THAPSDRAFT_20816 or THAPSDRAFT_21813 or THAPSDRAFT_35186 | -